EMBL GEMs Lactobacillus selangorensis DSM 13344: Glycine and Serine Metabolism
Organism: Lactobacillus selangorensis DSM 13344
6 reactions and 7 genes.
The model file names no subsystems; reactions are grouped by the subsystem or pathway that their identifiers have in BiGG, VMH, KEGG or MetaCyc, so a group may be only a fragment of its pathway.

1. D-serine dehydrogenase
   Nicotinamide adenine dinucleotide phosphate + D-Serine <=> 2-Aminomalonate semialdehyde + H+ + Nicotinamide adenine dinucleotide phosphate - reduced  (cytosol)
   Genes: WP_057770273.1 or WP_057770290.1

2. L-serine dehydrogenase, EC 1.1.1.276
   Nicotinamide adenine dinucleotide phosphate + L-Serine <=> 2-Aminomalonate semialdehyde + H+ + Nicotinamide adenine dinucleotide phosphate - reduced  (cytosol)
   Genes: WP_057769224.1 or WP_057770273.1 or WP_057770290.1

3. Glycine hydroxymethyltransferase, reversible, EC 2.1.2.1
   L-Serine + 5,6,7,8-Tetrahydrofolate <=> Glycine + H2O + 5,10-Methylenetetrahydrofolate  (cytosol)
   Genes: WP_057768756.1

4. Glycerate kinase, EC 2.7.1.31
   ATP + (R)-Glycerate => D-Glycerate 2-phosphate + ADP + H+  (cytosol)
   Genes: WP_057768959.1

5. D-serine deaminase, EC 4.3.1.18
   D-Serine => Ammonium + Pyruvate  (cytosol)
   Genes: WP_057768857.1

6. L-threonine dehydrogenase, EC 1.1.1.103
   Nicotinamide adenine dinucleotide + L-Threonine => L-2-Amino-3-oxobutanoate + H+ + Nicotinamide adenine dinucleotide - reduced  (cytosol)
   Genes: WP_057769119.1

Genes: WP_057770273.1, WP_057770290.1, WP_057768756.1, WP_057768959.1, WP_057769224.1, WP_057768857.1, WP_057769119.1